Pathway: Glutathione metabolism - Ectothiorhodospiraceae bacterium BW-2
KEGG pathway ebx00480
Organism: Ectothiorhodospiraceae bacterium BW-2 (Prokaryotes > Bacteria > other Gammaproteobacteria > unclassified Ectothiorhodospiraceae)
Genes are placed on KEGG's reference pathway by orthology. The organism may not use every step.
Only part of this genome's gene assignments is listed here.
Class: Metabolism > Metabolism of other amino acids

[Reactions]
  NADP+ => NADPH. 6-Phospho-D-gluconate + NADP+ <=> D-Ribulose 5-phosphate + CO2 + NADPH + H+ (R01528, EC 1.1.1.44). Catalysed by 6-phosphogluconate dehydrogenase: gnd (D5085_14530).
  NADP+ => NADPH. beta-D-Glucose 6-phosphate + NADP+ <=> D-Glucono-1,5-lactone 6-phosphate + NADPH + H+ (R02736, EC 1.1.1.363, 1.1.1.49). Catalysed by glucose-6-phosphate 1-dehydrogenase: zwf (D5085_14535).
